One subsystem of KBase model GCF_000970285.1, a genome-scale metabolic model of Methanosarcina horonobensis HB-1 = JCM 15518: 32 reactions and 22 genes.
The model file names no subsystems; reactions are grouped by the subsystem or pathway that their identifiers have in BiGG, VMH, KEGG or MetaCyc, so a group may be only a fragment of its pathway.

reaction | equation | compartment | EC | gene rule | PMID
ATP:CMP phosphotransferase | ATP + CMP + H+ ⇌ ADP + CDP | cytosol | 2.7.4.14, 2.7.4.25 | cmk | -
ATP:CDP phosphotransferase | ATP + CDP ⇌ ADP + CTP | cytosol | 2.7.4.6 | ndk | -
2'-Deoxyuridine 5'-triphosphate:oxydized-thioredoxin 2'-oxidoreductase | CTP + trdrd → H2O + dCTP + trdox | cytosol | 1.17.4.2 | nrdD | -
ATP:dCDP phosphotransferase | ATP + dCDP ⇌ ADP + dCTP | cytosol | 2.7.4.6 | ndk | -
NADPH:oxidized-thioredoxin oxidoreductase | NADPH + H+ + trdox ⇌ NADP + trdrd | cytosol | 1.6.4.5, 1.8.1.9 | trxB | -
2'-Deoxyuridine 5'-triphosphate:oxydized-thioredoxin 2'-oxidoreductase | UTP + trdrd → H2O + dUTP + trdox | cytosol | 1.17.4.2 | nrdD | -
ATP:dUDP phosphotransferase | ATP + dUDP ⇌ ADP + dUTP | cytosol | 2.7.4.6 | ndk | -
dUTP nucleotidohydrolase | H2O + dUTP → PPi + 2 H+ + dUMP | cytosol | 3.6.1.19, 3.6.1.23 | MSHOH_RS20050 | -
2'-Deoxyuridine 5'-monophosphate phosphohydrolase | H2O + dUMP → Phosphate + Deoxyuridine | cytosol | 3.1.3.5 | MSHOH_RS00040 or surE | -
5,10-Methylenetetrahydrofolate:dUMP C-methyltransferase | 5-10-Methylenetetrahydrofolate + dUMP → dTMP + Dihydrofolate | cytosol | 2.1.1.45 | MSHOH_RS00475 and MSHOH_RS06665 | -
Thymidylate 5'-phosphohydrolase | H2O + dTMP → Phosphate + Thymidine | cytosol | 3.1.3.35, 3.1.3.5 | MSHOH_RS00040 | -
ATP:dTMP phosphotransferase | ATP + H+ + dTMP ⇌ ADP + dTDP | cytosol | 2.7.4.12, 2.7.4.13, 2.7.4.9 | tmk | -
ATP:dTDP phosphotransferase | ATP + dTDP ⇌ ADP + TTP | cytosol | 2.7.4.6 | ndk | -
UTP:ammonia ligase(ADP-forming) | ATP + NH3 + UTP ⇌ ADP + Phosphate + CTP + 2 H+ | cytosol | 6.3.4.2 | pyrG | -
ATP:dCMP phosphotransferase | ATP + H+ + dCMP ⇌ ADP + dCDP | cytosol | 2.7.4.14, 2.7.4.25 | cmk | -
2'-Deoxycytidine 5'-monophosphate phosphohydrolase | H2O + dCMP → Phosphate + Deoxycytidine | cytosol | 3.1.3.-, 3.1.3.5 | MSHOH_RS00040 | -
Cytosine aminohydrolase | H2O + H+ + Cytosine → NH3 + Uracil | cytosol | 3.5.4.1 | MSHOH_RS13030 | -
uracil hydro-lyase (adding D-ribose 5-phosphate;pseudouridine-5'-phosphate-forming) | Uracil + ribose-5-phosphate → H2O + Pseudouridine 5'-phosphate | cytosol | 3.2.-.-, 4.2.1.70 | truA | -
dCMP aminohydrolase | H2O + H+ + dCMP → NH3 + dUMP | cytosol | 3.5.4.12 | MSHOH_RS21235 | -
Orotidine-5'-phosphate:diphosphate phospho-alpha-D-ribosyl-transferase | PRPP + Orotate → PPi + H+ + Orotidylic acid | cytosol | 2.4.2.10 | pyrE | -
orotidine-5'-phosphate carboxy-lyase (UMP-forming) | H+ + Orotidylic acid → CO2 + UMP | cytosol | 4.1.1.23 | pyrF | -
Uridine 5'-monophosphate phosphohydrolase | H2O + UMP → Phosphate + Uridine | cytosol | 3.1.3.5 | MSHOH_RS00040 | -
ATP:UMP phosphotransferase | ATP + H+ + UMP → ADP + UDP | cytosol | 2.7.4.14, 2.7.4.22, 2.7.4.4 | - | -
(S)-Dihydroorotate amidohydrolase | H2O + S-Dihydroorotate ⇌ H+ + N-Carbamoyl-L-aspartate | cytosol | 3.5.2.3 | MSHOH_RS17835 | -
Cytidine-5'-monophosphate phosphohydrolase | H2O + CMP → Phosphate + Cytidine | cytosol | 3.1.3.5, 3.1.3.91 | MSHOH_RS00040 | -
ITP:cytidine 5'-phosphotransferase | ITP + Cytidine ⇌ CMP + H+ + IDP | cytosol | 2.7.1.48 | cmk | -
5-Methylcytosine aminohydrolase | H2O + H+ + 5-Methylcytosine → NH3 + Thymine | cytosol | 3.5.4.1 | MSHOH_RS13030 | -
P1,P4-bis(5'-uridyl)-tetraphosphate uridylohydrolase | H2O + UppppU → UTP + H+ + UMP | cytosol | 3.6.1.17 | MSHOH_RS18175 | -
UTP:L-glutamine amido-ligase (ADP-forming) | H2O + ATP + L-Glutamine + UTP → ADP + Phosphate + L-Glutamate + CTP + 2 H+ | cytosol | 6.3.4.2 | pyrG | -
ATP:UDP phosphotransferase | ATP + UDP ⇌ ADP + UTP | cytosol | 2.7.4.6 | ndk | -
hydrogen-carbonate:L-glutamine amido-ligase (ADP-forming, carbamate-phosphorylating) | H2O + 2 ATP + L-Glutamine + H2CO3 → 2 ADP + Phosphate + L-Glutamate + 2 H+ + Carbamoylphosphate | cytosol | 6.3.5.5 | carA and carB | -
Carbamoyl-phosphate:L-aspartate carbamoyltransferase | L-Aspartate + Carbamoylphosphate → Phosphate + H+ + N-Carbamoyl-L-aspartate | cytosol | 2.1.3.2 | pyrB or pyrI | -

Subsystem: Pyrimidine metabolism